IMP biosynthesis via salvage pathway in Exophiala oligosperma

Class: Purine metabolism. Proteins placed by automatic annotation (unreviewed entries).

Other members. Genes: PV06_00682 (A0A0D2DYA3)
